Organism: Methylotuvimicrobium alcaliphilum 20Z, genome GCF_000968535.2 (Gammaproteobacteria); 10 of 18 orthologous groups of one pathway present.

- GpsA, Glycerol-3-phosphate dehydrogenase (COG0240; EC 1.1.1.94): MEALZ_RS02135 (WP_014146942.1, 332 aa)
- DAK1, Dihydroxyacetone kinase (COG2376; EC 2.7.1.29;EC 2.7.1.121): MEALZ_RS19405 (WP_014150360.1, 329 aa), MEALZ_RS19410 (WP_014150361.1, 209 aa)
- Idi, Isopentenyldiphosphate isomerase (COG1443; EC 5.3.3.2): MEALZ_RS14090 (WP_014149323.1, 199 aa)
- Dxr, 1-deoxy-D-xylulose 5-phosphate reductoisomerase (COG0743; EC 1.1.1.267): MEALZ_RS14405 (WP_014149386.1, 394 aa)
- IspA, Geranylgeranyl pyrophosphate synthase (COG0142; EC 2.5.1.10): MEALZ_RS15100 (WP_014149517.1, 298 aa), MEALZ_RS17595 (WP_014150003.1, 336 aa)
- IspD, 2-C-methyl-D-erythritol 4-phosphate cytidylyltransferase (COG1211; EC 2.7.7.60): MEALZ_RS07150 (WP_014147947.1, 231 aa)
- IspE, 4-diphosphocytidyl-2-C-methyl-D-erythritol 2-phosphate synthase (COG1947; EC 2.7.1.148): MEALZ_RS16480 (WP_014149789.1, 282 aa)
- IspF, 2-C-methyl-D-erythritol 2,4-cyclodiphosphate synthase (COG0245; EC 4.6.1.12): MEALZ_RS07155 (WP_014147948.1, 157 aa)
- IspG, 4-hydroxy-3-methylbut-2-enyl diphosphate synthase IspG/GcpE (COG0821; EC 1.17.7.1;EC 1.17.7.3): MEALZ_RS08315 (WP_014148186.1, 408 aa)
- IspH, 4-Hydroxy-3-methylbut-2-enyl diphosphate reductase IspH (COG0761; EC 1.17.7.4): MEALZ_RS02000 (WP_014146913.1, 314 aa)
Not found in this genome: GlpA (COG0578), GldA (COG0371), PksG (COG3425), HMG1 (COG1257), ERG12 (COG1577), ERG8 (COG3890), MVD1 (COG3407), LldD (COG1304)

Pathway or system: Isoprenoid biosynthesis.
